beta-Lactam resistance - Actinocatenispora sera
KEGG pathway aser01501
Organism: Actinocatenispora sera (Prokaryotes > Bacteria > Actinomycetota > Actinocatenispora)
Derived from the reference map by orthology, which does not show that the pathway is active here.
Class: Human Diseases > Drug resistance: antimicrobial

[Interactions and regulation (reference wiring, genes placed by orthology)]
Asera_29550 [penP]/Asera_31790 [penP] inhibits beta-Lactam antibiotics.
beta-Lactam antibiotics inhibits pbpB.
beta-Lactam antibiotics indirectly activates Asera_15480 [oppD] group (Asera_15480 [oppD], Asera_39960 [oppD], Asera_52000 [oppD], Asera_15490 [oppF], Asera_51990 [oppF]).
beta-Lactam antibiotics activates Asera_39620 [blaR1].
Asera_39620 [blaR1] inhibits Asera_39610 [blaI].
Asera_39610 [blaI] represses expression of Asera_29550 [penP]/Asera_31790 [penP].
Asera_15480 [oppD] group indirectly activates Asera_04280 [nagZ] group (Asera_04280 [nagZ], Asera_04510 [nagZ], Asera_04660 [nagZ], Asera_35240 [nagZ], Asera_42450 [nagZ], Asera_42660 [nagZ], Asera_53470 [nagZ], Asera_54730 [nagZ]).
Asera_04280 [nagZ] group indirectly inhibits Asera_39610 [blaI].

[Genes]
Asera_04280: beta-N-acetylhexosaminidase [K01207; EC 3.2.1.52]
Asera_04510: hypothetical protein [K01207; EC 3.2.1.52]
Asera_04660: hydrolase [K01207; EC 3.2.1.52]
Asera_35240: hypothetical protein [K01207; EC 3.2.1.52]
Asera_42450: hydrolase [K01207; EC 3.2.1.52]
Asera_42660: hypothetical protein [K01207; EC 3.2.1.52]
Asera_53470: sugar hydrolase [K01207; EC 3.2.1.52]
Asera_54730: beta-N-acetylhexosaminidase [K01207; EC 3.2.1.52]
Asera_15480: ABC transporter ATP-binding protein [K15583]
Asera_39960: ABC transporter ATP-binding protein [K15583]
Asera_52000: ABC transporter ATP-binding protein [K15583]
Asera_15490: ABC transporter ATP-binding protein [K10823]
Asera_51990: ABC transporter ATP-binding protein [K10823]
Asera_39620: hypothetical protein [K02172]
Asera_39610: transcriptional regulator [K02171]
Asera_29550: serine hydrolase [K17836; EC 3.5.2.6]
Asera_31790: serine hydrolase [K17836; EC 3.5.2.6]
pbpB (Asera_50260): penicillin-binding protein PbpB [K03587; EC 3.4.16.4]

[Modules complete in this genome]
beta-Lactam resistance, Bla system (M00627)
